L-threonine degradation via oxydo-reductase pathway in Lentzea aerocolonigenes

Class: Amino-acid degradation. Proteins placed by automatic annotation (unreviewed entries).

Sub-pathway: glycine from L-threonine
Step 1 of 2: L-threonine 3-dehydrogenase (EC 1.1.1.103). Genes: tdh (UK23_20860, A0A0F0GUV8)
  L-threonine + NAD(+) = (2S)-2-amino-3-oxobutanoate + NADH + H(+) [RHEA:13161]
Step 2 of 2: glycine C-acetyltransferase (EC 2.3.1.29). Genes: kbl (UK23_20865, A0A0F0GVB7)
  glycine + acetyl-CoA = (2S)-2-amino-3-oxobutanoate + CoA [RHEA:20736]
